One subsystem of EMBL GEMs Phaeobacter gallaeciensis DSM 26640, a genome-scale metabolic model of Phaeobacter gallaeciensis DSM 26640: 74 reactions and 6 genes.
The model file names no subsystems; reactions are grouped by the subsystem or pathway that their identifiers have in BiGG, VMH, KEGG or MetaCyc, so a group may be only a fragment of its pathway.

1. 23cAMP transport via diffusion (extracellular to periplasm)
   2',3'-Cyclic AMP [extracellular space] ⇌ 2',3'-Cyclic AMP [periplasm]

2. 23cCMP transport via diffusion (extracellular to periplasm)
   2',3'-Cyclic CMP [extracellular space] ⇌ 2',3'-Cyclic CMP [periplasm]

3. 23cGMP transport via diffusion (extracellular to periplasm)
   2',3'-Cyclic GMP [extracellular space] ⇌ 2',3'-Cyclic GMP [periplasm]

4. 23cUMP transport via diffusion (extracellular to periplasm)
   2',3'-Cyclic UMP [extracellular space] ⇌ 2',3'-Cyclic UMP [periplasm]

5. 3 hydroxyphenylacetic acid transport via diffusion extracellular to periplasm
   3 Hydroxyphenylacetic acid [extracellular space] ⇌ 3 Hydroxyphenylacetic acid [periplasm]
   Genes: WP_040104093.1

6. LalaDgluMdap (tripeptide) transport via diffusion (extracellular to periplasm)
   L-alanine-D-glutamate-meso-2,6-diaminoheptanedioate [extracellular space] ⇌ L-alanine-D-glutamate-meso-2,6-diaminoheptanedioate [periplasm]

7. LalaDgluMdapDala (pentapeptide) transport via diffusion (extracellular to periplasm)
   L-alanine-D-glutamate-meso-2,6-diaminoheptanedioate-D-alanine [extracellular space] ⇌ L-alanine-D-glutamate-meso-2,6-diaminoheptanedioate-D-alanine [periplasm]

8. Acetate transport via diffusion (extracellular to periplasm)
   Acetate [extracellular space] ⇌ Acetate [periplasm]
   Genes: GAL_RS14145 [WP_024098248_1] or GAL_RS15710 [WP_024098550_1]

9. GlcNAc-anhMurNAc transport via diffusion (extracellular to periplasm)
   N-Acetyl-D-glucosamine(anhydrous)N-Acetylmuramic acid [extracellular space] ⇌ N-Acetyl-D-glucosamine(anhydrous)N-Acetylmuramic acid [periplasm]

10. L-aspartate transport via diffusion (extracellular to periplasm)
   L-Aspartate [extracellular space] ⇌ L-Aspartate [periplasm]

11. Butanesulfonate transport via diffusion (extracellular to periplasm)
   Butanesulfonate [extracellular space] ⇌ Butanesulfonate [periplasm]
   Genes: GAL_RS14145 [WP_024098248_1] or GAL_RS15710 [WP_024098550_1]

12. Butyrate transport via diffusion (extracellular to periplasm)
   Butyrate (n-C4:0) [extracellular space] ⇌ Butyrate (n-C4:0) [periplasm]
   Genes: GAL_RS14145 [WP_024098248_1] or GAL_RS15710 [WP_024098550_1]

13. Calcium (Ca+2) transport via diffusion (extracellular to periplasm), EC 3.6.3.8
   Calcium [extracellular space] ⇌ Calcium [periplasm]
   Genes: GAL_RS14145 [WP_024098248_1] or GAL_RS15710 [WP_024098550_1]

14. Cadmium (Cd+2) transport via diffusion (extracellular to periplasm)
   Cadmium [extracellular space] ⇌ Cadmium [periplasm]
   Genes: GAL_RS14145 [WP_024098248_1] or GAL_RS15710 [WP_024098550_1]

15. Chloride (Cl-1) transport via diffusion (extracellular to periplasm)
   Chloride [extracellular space] ⇌ Chloride [periplasm]
   Genes: GAL_RS14145 [WP_024098248_1] or GAL_RS15710 [WP_024098550_1]

16. CO2 transport via diffusion (extracellular to periplasm)
   CO2 [extracellular space] ⇌ CO2 [periplasm]
   Genes: GAL_RS14145 [WP_024098248_1] or GAL_RS15710 [WP_024098550_1]

17. Cobalt (Co+2) transport via diffusion (extracellular to periplasm)
   Co2+ [extracellular space] ⇌ Co2+ [periplasm]
   Genes: GAL_RS14145 [WP_024098248_1] or GAL_RS15710 [WP_024098550_1]

18. Copper (Cu+2) transport via diffusion (extracellular to periplasm)
   Cu2+ [extracellular space] ⇌ Cu2+ [periplasm]
   Genes: GAL_RS14145 [WP_024098248_1] or GAL_RS15710 [WP_024098550_1]

19. Copper (Cu+1) transport via diffusion (extracellular to periplasm)
   Cu+ [extracellular space] ⇌ Cu+ [periplasm]
   Genes: GAL_RS14145 [WP_024098248_1] or GAL_RS15710 [WP_024098550_1]

20. D-arabinose transport via diffusion (extracellular to periplasm)
   D Arabinose [extracellular space] ⇌ D Arabinose [periplasm]
   Genes: WP_040104093.1

21. Decanoate transport via diffusion (extracellular to periplasm)
   Decanoate (n-C10:0) [extracellular space] ⇌ Decanoate (n-C10:0) [periplasm]

22. Ethanesulfonate transport via diffusion (extracellular to periplasm)
   Ethanesulfonate [extracellular space] ⇌ Ethanesulfonate [periplasm]
   Genes: GAL_RS14145 [WP_024098248_1] or GAL_RS15710 [WP_024098550_1]

23. Ethanol transport via diffusion (extracellular to periplasm)
   Ethanol [extracellular space] ⇌ Ethanol [periplasm]
   Genes: GAL_RS14145 [WP_024098248_1] or GAL_RS15710 [WP_024098550_1]

24. Iron (II) transport via diffusion (extracellular to periplasm)
   Fe2+ [extracellular space] ⇌ Fe2+ [periplasm]
   Genes: GAL_RS14145 [WP_024098248_1] or GAL_RS15710 [WP_024098550_1]

25. Iron (III) transport via diffusion (extracellular to periplasm)
   Fe3+ [extracellular space] ⇌ Fe3+ [periplasm]
   Genes: GAL_RS14145 [WP_024098248_1] or GAL_RS15710 [WP_024098550_1]

26. Formate transport via diffusion (extracellular to periplasm)
   Formate [extracellular space] ⇌ Formate [periplasm]
   Genes: GAL_RS14145 [WP_024098248_1] or GAL_RS15710 [WP_024098550_1]

27. Glycero-3-phosphocholine transport via diffusion (extracellular to periplasm)
   Sn-Glycero-3-phosphocholine [extracellular space] ⇌ Sn-Glycero-3-phosphocholine [periplasm]

28. Glycero-3-phospho-1-inositol transport via diffusion (extracellular to periplasm)
   Sn-Glycero-3-phospho-1-inositol [extracellular space] ⇌ Sn-Glycero-3-phospho-1-inositol [periplasm]

29. Glycerophosphserine transport via diffusion (extracellular to periplasm)
   Glycerophosphoserine [extracellular space] ⇌ Glycerophosphoserine [periplasm]

30. D-galacturonate transport via diffusion (extracellular to periplasm)
   D-Galacturonate [extracellular space] ⇌ D-Galacturonate [periplasm]
   Genes: GAL_RS14145 [WP_024098248_1] or GAL_RS15710 [WP_024098550_1]

31. Glucose transport via diffusion (extracellular to periplasm)
   D-Glucose [extracellular space] ⇌ D-Glucose [periplasm]

32. D-glucuronat transport via diffusion (extracellular to periplasm)
   D-Glucuronate [extracellular space] ⇌ D-Glucuronate [periplasm]
   Genes: GAL_RS14145 [WP_024098248_1] or GAL_RS15710 [WP_024098550_1]

33. Glycerol-2-phosphate transport via diffusion (extracellular to periplasm)
   Glycerol 2-phosphate [extracellular space] ⇌ Glycerol 2-phosphate [periplasm]

34. Glycerol transport via diffusion (extracellular to periplasm)
   Glycerol [extracellular space] ⇌ Glycerol [periplasm]
   Genes: GAL_RS14145 [WP_024098248_1] or GAL_RS15710 [WP_024098550_1]

35. Guanosine transport via diffusion (extracellular to periplasm)
   Guanosine [extracellular space] ⇌ Guanosine [periplasm]

36. H2O transport via diffusion (extracellular to periplasm)
   H2O [extracellular space] ⇌ H2O [periplasm]
   Genes: pal [WP_014879240_1] or GAL_RS02575 [WP_024096032_1] or GAL_RS14145 [WP_024098248_1] or GAL_RS15710 [WP_024098550_1] or GAL_RS14805 [WP_040104183_1] (can also be spontaneous)

37. Hydrogen transport via diffusion (extracellular to periplasm)
   H2 [extracellular space] ⇌ H2 [periplasm]
   Genes: GAL_RS14145 [WP_024098248_1] or GAL_RS15710 [WP_024098550_1]

38. 3-hydroxycinnamic acid transport via diffusion (extracellular to periplasm)
   3-hydroxycinnamic acid [extracellular space] ⇌ 3-hydroxycinnamic acid [periplasm]

39. Mercury (Hg+2) transport via diffusion (extracellular to periplasm)
   Hg2+ [extracellular space] ⇌ Hg2+ [periplasm]

40. L-histidine transport via diffusion (extracellular to periplasm)
   L-Histidine [extracellular space] ⇌ L-Histidine [periplasm]

41. 3-(3-hydroxyphenyl)propionate transport via diffusion (extracellular to periplasm)
   3-(3-hydroxy-phenyl)propionate [extracellular space] ⇌ 3-(3-hydroxy-phenyl)propionate [periplasm]

42. Proton transport via diffusion (extracellular to periplasm)
   H+ [extracellular space] ⇌ H+ [periplasm]
   Genes: GAL_RS14145 [WP_024098248_1] or GAL_RS15710 [WP_024098550_1]

43. Hypoxanthine transport via diffusion (extracellular to periplasm)
   Hypoxanthine [extracellular space] ⇌ Hypoxanthine [periplasm]
   Genes: GAL_RS14145 [WP_024098248_1] or GAL_RS15710 [WP_024098550_1]

44. L-isoleucine transport via diffusion (extracellular to periplasm)
   L-Isoleucine [extracellular space] ⇌ L-Isoleucine [periplasm]
   Genes: GAL_RS14145 [WP_024098248_1] or GAL_RS15710 [WP_024098550_1]

45. Isethionate transport via diffusion (extracellular to periplasm)
   Isethionic acid [extracellular space] ⇌ Isethionic acid [periplasm]
   Genes: GAL_RS14145 [WP_024098248_1] or GAL_RS15710 [WP_024098550_1]

46. Potassium transport via diffusion (extracellular to periplasm)
   Potassium [extracellular space] ⇌ Potassium [periplasm]
   Genes: GAL_RS14145 [WP_024098248_1] or GAL_RS15710 [WP_024098550_1]

47. L-leucine transport via diffusion (extracellular to periplasm)
   L-Leucine [extracellular space] ⇌ L-Leucine [periplasm]
   Genes: GAL_RS14145 [WP_024098248_1] or GAL_RS15710 [WP_024098550_1]

48. L-lysine transport via diffusion (extracellular to periplasm)
   L-Lysine [extracellular space] ⇌ L-Lysine [periplasm]
   Genes: GAL_RS14145 [WP_024098248_1] or GAL_RS15710 [WP_024098550_1]

49. Methanol transport via diffusion (extracellular to periplasm)
   Methanol [extracellular space] ⇌ Methanol [periplasm]
   Genes: GAL_RS14145 [WP_024098248_1] or GAL_RS15710 [WP_024098550_1]

50. L-methionine transport via diffusion (extracellular to periplasm)
   L-Methionine [extracellular space] ⇌ L-Methionine [periplasm]

51. Magnesium (Mg+2) transport via diffusion (extracellular to periplasm)
   Magnesium [extracellular space] ⇌ Magnesium [periplasm]
   Genes: GAL_RS14145 [WP_024098248_1] or GAL_RS15710 [WP_024098550_1]

52. Manganese (Mn+2) transport via diffusion (extracellular to periplasm)
   Mn2+ [extracellular space] ⇌ Mn2+ [periplasm]
   Genes: GAL_RS14145 [WP_024098248_1] or GAL_RS15710 [WP_024098550_1]

53. Molybdate transport via diffusion (extracellular to periplasm)
   Molybdate [extracellular space] ⇌ Molybdate [periplasm]
   Genes: GAL_RS14145 [WP_024098248_1] or GAL_RS15710 [WP_024098550_1]

54. Sodium transport via diffusion (extracellular to periplasm)
   Sodium [extracellular space] ⇌ Sodium [periplasm]
   Genes: GAL_RS14145 [WP_024098248_1] or GAL_RS15710 [WP_024098550_1]

55. Ammonia transport via diffusion (extracellular to periplasm)
   Ammonium [extracellular space] ⇌ Ammonium [periplasm]
   Genes: GAL_RS14145 [WP_024098248_1] or GAL_RS15710 [WP_024098550_1] (can also be spontaneous)

56. Nickel transport via diffusion (extracellular to periplasm)
   Nickel [extracellular space] ⇌ Nickel [periplasm]
   Genes: GAL_RS14145 [WP_024098248_1] or GAL_RS15710 [WP_024098550_1]

57. Nitrite transport via diffusion (extracellular to periplasm)
   Nitrite [extracellular space] ⇌ Nitrite [periplasm]
   Genes: GAL_RS14145 [WP_024098248_1] or GAL_RS15710 [WP_024098550_1]

58. Nitrate transport via diffusion (extracellular to periplasm)
   Nitrate [extracellular space] ⇌ Nitrate [periplasm]
   Genes: GAL_RS14145 [WP_024098248_1] or GAL_RS15710 [WP_024098550_1]

59. Octanoate transport via diffusion (extracellular to periplasm)
   Octanoate (n-C8:0) [extracellular space] ⇌ Octanoate (n-C8:0) [periplasm]

60. Ornithine transport via diffusion (extracellular to periplasm)
   Ornithine [extracellular space] ⇌ Ornithine [periplasm]

61. Phosphate transport via diffusion (extracellular to periplasm)
   Phosphate [extracellular space] ⇌ Phosphate [periplasm]
   Genes: GAL_RS14145 [WP_024098248_1] or GAL_RS15710 [WP_024098550_1]

62. Propionate transport via diffusion
   Propionate (n-C3:0) [extracellular space] ⇌ Propionate (n-C3:0) [periplasm]
   Genes: GAL_RS14145 [WP_024098248_1] or GAL_RS15710 [WP_024098550_1]

63. L-Prolinylglycine transport via diffusion (extracellular to periplasm)
   L-Prolinylglycine [extracellular space] ⇌ L-Prolinylglycine [periplasm]

64. L-proline transport via diffusion (extracellular to periplasm)
   L-Proline [extracellular space] ⇌ L-Proline [periplasm]

65. Putrescine transport via diffusion (extracellular to periplasm)
   Putrescine [extracellular space] ⇌ Putrescine [periplasm]

66. Pyruvate transport via diffusion (extracellular to periplasm)
   Pyruvate [extracellular space] ⇌ Pyruvate [periplasm]
   Genes: GAL_RS14145 [WP_024098248_1] or GAL_RS15710 [WP_024098550_1]

67. Sulfate transport via diffusion (extracellular to periplasm)
   Sulfate [extracellular space] ⇌ Sulfate [periplasm]
   Genes: GAL_RS14145 [WP_024098248_1] or GAL_RS15710 [WP_024098550_1]

68. Spermidine transport via diffusion (extracellular to periplasm)
   Spermidine [extracellular space] ⇌ Spermidine [periplasm]

69. Sucrose transport transport via diffusion (extracellular to periplasm)
   Sucrose [extracellular space] ⇌ Sucrose [periplasm]

70. Sulfoaceate transport via diffusion (extracellular to periplasm)
   Sulfoacetate [extracellular space] ⇌ Sulfoacetate [periplasm]
   Genes: GAL_RS14145 [WP_024098248_1] or GAL_RS15710 [WP_024098550_1]

71. D-tartrate transport via diffusion (extracellular to periplasm)
   D-tartrate [extracellular space] ⇌ D-tartrate [periplasm]

72. Taurine transport via diffusion (extracellular to periplasm)
   Taurine [extracellular space] ⇌ Taurine [periplasm]
   Genes: GAL_RS14145 [WP_024098248_1] or GAL_RS15710 [WP_024098550_1]

73. L-valine transport via diffusion (extracellular to periplasm)
   L-Valine [extracellular space] ⇌ L-Valine [periplasm]
   Genes: GAL_RS14145 [WP_024098248_1] or GAL_RS15710 [WP_024098550_1]

74. Zinc (Zn+2) transport via diffusion (extracellular to periplasm)
   Zinc [extracellular space] ⇌ Zinc [periplasm]
   Genes: GAL_RS14145 [WP_024098248_1] or GAL_RS15710 [WP_024098550_1]

Subsystem: Transport, Outer Membrane Porin